eciYali (ecModels, model): Arginine biosynthesis
Organism: Yarrowia lipolytica CLIB122
51 reactions and 15 genes.

1. argininosuccinate synthase (y000208), EC 6.3.4.5
   ATP + L-aspartate + L-citrulline => (N(omega)-L-arginino)succinic acid + AMP + diphosphate + H+  (cytoplasm)
   Note: Identified by MENECO to produce biomass components

2. argininosuccinate synthase (reversible) (y000208_REV), EC 6.3.4.5
   (N(omega)-L-arginino)succinic acid + AMP + diphosphate + H+ => ATP + L-aspartate + L-citrulline  (cytoplasm)
   Note: Identified by MENECO to produce biomass components

3. aspartate transaminase (arm) (arm_y000216)
   2-oxoglutarate + L-aspartate => pmet_y000216  (cytoplasm)
   Genes: YALI0B02178g or YALI0F29337g

4. aspartate transaminase (No1) (y000216No1)
   pmet_y000216 + 8.6266e-07 prot_Q6CFZ7 => L-glutamate + oxaloacetate  (cytoplasm)
   Genes: YALI0B02178g

5. glutamate dehydrogenase (NAD) (No1) (y000470No1)
   H2O + L-glutamate + NAD + 1.1574e-05 prot_Q6C6H1 => 2-oxoglutarate + ammonium + H+ + NADH  (cytoplasm)
   Genes: YALI0E09603g

6. glutamate dehydrogenase (NADP) (No1) (y000471No1)
   2-oxoglutarate + ammonium + H+ + NADPH + 5.2087e-06 prot_Q6C1A9 => H2O + L-glutamate + NADP(+)  (cytoplasm)
   Genes: YALI0F17820g

7. glutamine synthetase (No1) (y000476No1)
   ammonium + ATP + L-glutamate + 5.2709e-06 prot_Q6C3E0 => ADP + H+ + L-glutamine + phosphate  (cytoplasm)
   Genes: YALI0F00506g

8. aspartate transaminase (reversible) (arm) (arm_y000216_REV)
   L-glutamate + oxaloacetate => pmet_y000216_REV  (cytoplasm)
   Genes: YALI0B02178g or YALI0F29337g

9. aspartate transaminase (reversible) (No1) (y000216_REVNo1)
   4.8393e-07 prot_Q6CFZ7 + pmet_y000216_REV => 2-oxoglutarate + L-aspartate  (cytoplasm)
   Genes: YALI0B02178g

10. L-erythro-4-hydroxyglutamate:2-oxoglutarate aminotransferase (arm) (arm_y000681)
   2-oxoglutarate + erythro-4-hydroxy-L-glutamic acid => pmet_y000681  (cytoplasm)
   Genes: YALI0B02178g or YALI0F29337g

11. L-erythro-4-hydroxyglutamate:2-oxoglutarate aminotransferase (No1) (y000681No1)
   8.6266e-07 prot_Q6CFZ7 + pmet_y000681 => L-glutamate + 4-hydroxy-2-oxoglutarate  (cytoplasm)
   Genes: YALI0B02178g

12. L-erythro-4-hydroxyglutamate:2-oxoglutarate aminotransferase (No2) (y000681No2)
   8.6266e-07 prot_Q6BZZ9 + pmet_y000681 => L-glutamate + 4-hydroxy-2-oxoglutarate  (cytoplasm)
   Genes: YALI0F29337g

13. aspartate transaminase (reversible) (No2) (y000216_REVNo2)
   4.8393e-07 prot_Q6BZZ9 + pmet_y000216_REV => 2-oxoglutarate + L-aspartate  (cytoplasm)
   Genes: YALI0F29337g

14. aspartate transaminase (No2) (y000216No2)
   pmet_y000216 + 8.6266e-07 prot_Q6BZZ9 => L-glutamate + oxaloacetate  (cytoplasm)
   Genes: YALI0F29337g

15. argininosuccinate lyase (No1) (y000207No1)
   (N(omega)-L-arginino)succinic acid + 9.4805e-08 prot_Q6C7P9 => fumarate + L-arginine  (cytoplasm)
   Genes: YALI0D26367g

16. argininosuccinate lyase (reversible) (No1) (y000207_REVNo1)
   fumarate + L-arginine + 9.4805e-08 prot_Q6C7P9 => (N(omega)-L-arginino)succinic acid  (cytoplasm)
   Genes: YALI0D26367g

17. arginase (No1) (y000206No1)
   H2O + L-arginine + 0.0010288 prot_Q6C6P6 => ornithine + urea  (cytoplasm)
   Genes: YALI0E07535g

18. ornithine carbamoyltransferase (No1) (y000816No1)
   carbamoyl phosphate + ornithine + 3.3875e-06 prot_Q6C924 => H+ + L-citrulline + phosphate  (cytoplasm)
   Genes: YALI0D14894g

19. urea carboxylase (arm) (arm_y001075)
   ATP + bicarbonate + urea => pmet_y001075  (cytoplasm)
   Genes: YALI0B14619g or YALI0E07271g or YALI0E35156g

20. urea carboxylase (No1) (y001075No1)
   6.9444e-05 prot_Q6CEM0 + pmet_y001075 => ADP + H+ + phosphate + urea-1-carboxylic acid  (cytoplasm)
   Genes: YALI0B14619g

21. allophanate hydrolase (arm) (arm_y000191)
   3 H+ + H2O + urea-1-carboxylic acid => pmet_y000191  (cytoplasm)
   Genes: YALI0B14619g or YALI0E07271g or YALI0E35156g

22. allophanate hydrolase (No1) (y000191No1)
   pmet_y000191 + 6.9444e-05 prot_Q6CEM0 => 2 ammonium + 2 CO2  (cytoplasm)
   Genes: YALI0B14619g

23. allophanate hydrolase (No2) (y000191No2)
   pmet_y000191 + 1.3177e-06 prot_Q6C6Q4 => 2 ammonium + 2 CO2  (cytoplasm)
   Genes: YALI0E07271g

24. allophanate hydrolase (No3) (y000191No3)
   pmet_y000191 + 1.3177e-06 prot_Q6C3G2 => 2 ammonium + 2 CO2  (cytoplasm)
   Genes: YALI0E35156g

25. urea carboxylase (No2) (y001075No2)
   1.3177e-06 prot_Q6C6Q4 + pmet_y001075 => ADP + H+ + phosphate + urea-1-carboxylic acid  (cytoplasm)
   Genes: YALI0E07271g

26. urea carboxylase (No3) (y001075No3)
   1.3177e-06 prot_Q6C3G2 + pmet_y001075 => ADP + H+ + phosphate + urea-1-carboxylic acid  (cytoplasm)
   Genes: YALI0E35156g

27. acetylglutamate kinase (No1) (y000115No1)
   ATP [mitochondrion] + N-acetyl-L-glutamate [mitochondrion] + 3.6075e-05 prot_Q6CE87 [cytoplasm] => ADP [mitochondrion] + N-acetyl-L-gamma-glutamyl phosphate [mitochondrion]
   Genes: YALI0B17666g

28. N-acetyl-g-glutamyl-phosphate reductase (No1) (y000759No1)
   H+ [mitochondrion] + N-acetyl-L-gamma-glutamyl phosphate [mitochondrion] + NADPH [mitochondrion] + 3.6075e-05 prot_Q6CE87 [cytoplasm] => 2-acetamido-5-oxopentanoate [mitochondrion] + NADP(+) [mitochondrion] + phosphate [mitochondrion]
   Genes: YALI0B17666g

29. acteylornithine transaminase (No1) (y000118No1)
   2-acetamido-5-oxopentanoate [mitochondrion] + L-glutamate [mitochondrion] + 0.00017921 prot_Q6C846 [cytoplasm] => 2-oxoglutarate [mitochondrion] + N(2)-acetyl-L-ornithine [mitochondrion]
   Genes: YALI0D22847g

30. L-alanine transaminase (No1) (y000674No1)
   2-oxoglutarate [mitochondrion] + L-alanine [mitochondrion] + 4.5612e-05 prot_Q6CA32 [cytoplasm] => L-glutamate [mitochondrion] + pyruvate [mitochondrion]
   Genes: YALI0D06325g

31. aspartate transaminase (arm) (arm_y000217)
   L-glutamate + oxaloacetate => pmet_y000217  (mitochondrion)
   Genes: YALI0B02178g or YALI0F29337g

32. aspartate transaminase (No1) (y000217No1)
   4.8393e-07 prot_Q6CFZ7 [cytoplasm] + pmet_y000217 [mitochondrion] => 2-oxoglutarate [mitochondrion] + L-aspartate [mitochondrion]
   Genes: YALI0B02178g

33. L-erythro-4-hydroxyglutamate:2-oxoglutarate aminotransferase (arm) (arm_y000682)
   2-oxoglutarate + erythro-4-hydroxy-L-glutamic acid => pmet_y000682  (mitochondrion)
   Genes: YALI0B02178g or YALI0F29337g

34. L-erythro-4-hydroxyglutamate:2-oxoglutarate aminotransferase (No1) (y000682No1)
   8.6266e-07 prot_Q6CFZ7 [cytoplasm] + pmet_y000682 [mitochondrion] => L-glutamate [mitochondrion] + 4-hydroxy-2-oxoglutarate [mitochondrion]
   Genes: YALI0B02178g

35. N-acteylglutamate synthase (No1) (y000761No1)
   acetyl-CoA [mitochondrion] + L-glutamate [mitochondrion] + 0.0012626 prot_Q6C627 [cytoplasm] => CoA [mitochondrion] + H+ [mitochondrion] + N-acetyl-L-glutamate [mitochondrion]
   Genes: YALI0E13057g

36. ornithine transacetylase (No1) (y000818No1)
   L-glutamate [mitochondrion] + N(2)-acetyl-L-ornithine [mitochondrion] + 0.0012626 prot_Q6C627 [cytoplasm] => N-acetyl-L-glutamate [mitochondrion] + ornithine [mitochondrion]
   Genes: YALI0E13057g

37. L-alanine transaminase (reversible) (No1) (y000674_REVNo1)
   L-glutamate [mitochondrion] + pyruvate [mitochondrion] + 3.215e-05 prot_Q6CA32 [cytoplasm] => 2-oxoglutarate [mitochondrion] + L-alanine [mitochondrion]
   Genes: YALI0D06325g

38. L-erythro-4-hydroxyglutamate:2-oxoglutarate aminotransferase (No2) (y000682No2)
   8.6266e-07 prot_Q6BZZ9 [cytoplasm] + pmet_y000682 [mitochondrion] => L-glutamate [mitochondrion] + 4-hydroxy-2-oxoglutarate [mitochondrion]
   Genes: YALI0F29337g

39. aspartate transaminase (No2) (y000217No2)
   4.8393e-07 prot_Q6BZZ9 [cytoplasm] + pmet_y000217 [mitochondrion] => 2-oxoglutarate [mitochondrion] + L-aspartate [mitochondrion]
   Genes: YALI0F29337g

40. aspartate transaminase (arm) (arm_y000218)
   2-oxoglutarate + L-aspartate => pmet_y000218  (peroxisome)
   Genes: YALI0B02178g or YALI0F29337g

41. aspartate transaminase (No1) (y000218No1)
   8.6266e-07 prot_Q6CFZ7 [cytoplasm] + pmet_y000218 [peroxisome] => L-glutamate [peroxisome] + oxaloacetate [peroxisome]
   Genes: YALI0B02178g

42. tyrosine transaminase (arm) (arm_y001065)
   3-(4-hydroxyphenyl)pyruvate + L-glutamate => pmet_y001065  (peroxisome)
   Genes: YALI0B02178g or YALI0F29337g

43. tyrosine transaminase (No1) (y001065No1)
   4.1459e-07 prot_Q6CFZ7 [cytoplasm] + pmet_y001065 [peroxisome] => 2-oxoglutarate [peroxisome] + L-tyrosine [peroxisome]
   Genes: YALI0B02178g

44. L-erythro-4-hydroxyglutamate:2-oxoglutarate aminotransferase (arm) (arm_y000683)
   2-oxoglutarate + erythro-4-hydroxy-L-glutamic acid => pmet_y000683  (peroxisome)
   Genes: YALI0B02178g or YALI0F29337g

45. L-erythro-4-hydroxyglutamate:2-oxoglutarate aminotransferase (No1) (y000683No1)
   8.6266e-07 prot_Q6CFZ7 [cytoplasm] + pmet_y000683 [peroxisome] => 4-hydroxy-2-oxoglutarate [peroxisome] + L-glutamate [peroxisome]
   Genes: YALI0B02178g

46. aspartate transaminase (reversible) (arm) (arm_y000218_REV)
   L-glutamate + oxaloacetate => pmet_y000218_REV  (peroxisome)
   Genes: YALI0B02178g or YALI0F29337g

47. aspartate transaminase (reversible) (No1) (y000218_REVNo1)
   4.8393e-07 prot_Q6CFZ7 [cytoplasm] + pmet_y000218_REV [peroxisome] => 2-oxoglutarate [peroxisome] + L-aspartate [peroxisome]
   Genes: YALI0B02178g

48. aspartate transaminase (reversible) (No2) (y000218_REVNo2)
   4.8393e-07 prot_Q6BZZ9 [cytoplasm] + pmet_y000218_REV [peroxisome] => 2-oxoglutarate [peroxisome] + L-aspartate [peroxisome]
   Genes: YALI0F29337g

49. L-erythro-4-hydroxyglutamate:2-oxoglutarate aminotransferase (No2) (y000683No2)
   8.6266e-07 prot_Q6BZZ9 [cytoplasm] + pmet_y000683 [peroxisome] => 4-hydroxy-2-oxoglutarate [peroxisome] + L-glutamate [peroxisome]
   Genes: YALI0F29337g

50. tyrosine transaminase (No2) (y001065No2)
   4.1459e-07 prot_Q6BZZ9 [cytoplasm] + pmet_y001065 [peroxisome] => 2-oxoglutarate [peroxisome] + L-tyrosine [peroxisome]
   Genes: YALI0F29337g

51. aspartate transaminase (No2) (y000218No2)
   8.6266e-07 prot_Q6BZZ9 [cytoplasm] + pmet_y000218 [peroxisome] => L-glutamate [peroxisome] + oxaloacetate [peroxisome]
   Genes: YALI0F29337g

Genes: YALI0B17666g, YALI0D22847g, YALI0B14619g, YALI0E07271g, YALI0E35156g, YALI0E07535g, YALI0D26367g, YALI0B02178g, YALI0F29337g, YALI0E09603g, YALI0F17820g, YALI0F00506g, YALI0D06325g, YALI0E13057g, YALI0D14894g